Nitrotoluene degradation - Desulfosudis oleivorans
KEGG pathway dol00633
Organism: Desulfosudis oleivorans (Prokaryotes > Bacteria > Thermodesulfobacteriota > Desulfosudis)
Genes are placed on KEGG's reference pathway by orthology. The organism may not use every step.
Class: Metabolism > Xenobiotics biodegradation and metabolism

Reactions:
* 2,4-Diamino-6-nitrotoluene <=> 2,4-Diamino-6-hydroxylaminotoluene (R08034, EC 1.2.7.1, 1.2.7.4). Catalysed by pyruvate ferredoxin oxidoreductase alpha subunit: Dole_1392; pyruvate ferredoxin oxidoreductase beta subunit: Dole_1391; pyruvate ferredoxin oxidoreductase delta subunit: Dole_1393; pyruvate ferredoxin oxidoreductase gamma subunit: Dole_1394; anaerobic carbon-monoxide dehydrogenase catalytic subunit: Dole_1461, Dole_3185.
* 2,4-Diamino-6-hydroxylaminotoluene <=> 2,4,6-Triaminotoluene (R08035, EC 1.8.1.22). Catalysed by dissimilatory sulfite reductase alpha subunit: Dole_2669; dissimilatory sulfite reductase beta subunit: Dole_2670.
